# Riboflavin metabolism - Malus domestica (apple)
KEGG pathway mdm00740
Organism: Malus domestica (apple) (Eukaryotes > Plants > Eudicots > Rose family)
The steps and any description are KEGG's general ones. This genome's genes are matched to them by orthology.
Class: Metabolism > Metabolism of cofactors and vitamins

Riboflavin biosynthesis, plants and bacteria, GTP => riboflavin/FMN/FAD (module M00125, complete in this genome)
Step 1: GTP => 2,5-Diamino-6-(5-phospho-D-ribosylamino)pyrimidin-4(3H)-one. GTP + 4 H2O <=> Formate + 2,5-Diamino-6-(5-phospho-D-ribosylamino)pyrimidin-4(3H)-one + 2 Orthophosphate (R00425, EC 3.5.4.25). Catalysed by 3,4-dihydroxy 2-butanone 4-phosphate synthase / GTP cyclohydrolase II: 103437501, 103427171.
Step 2: 2,5-Diamino-6-(5-phospho-D-ribosylamino)pyrimidin-4(3H)-one => 5-Amino-6-(5'-phosphoribosylamino)uracil. 2,5-Diamino-6-(5-phospho-D-ribosylamino)pyrimidin-4(3H)-one + H2O <=> 5-Amino-6-(5'-phosphoribosylamino)uracil + Ammonia (R03459, EC 3.5.4.26). Catalysed by diaminohydroxyphosphoribosylaminopyrimidine deaminase / 5-amino-6-(5-phosphoribosylamino)uracil reductase: 103451152, 103438939, 103408696, 103429744.
Step 3: 5-Amino-6-(5'-phosphoribosylamino)uracil => 5-Amino-6-(5'-phospho-D-ribitylamino)uracil. 5-Amino-6-(5'-phospho-D-ribitylamino)uracil + NADP+ <=> 5-Amino-6-(5'-phosphoribosylamino)uracil + NADPH + H+ (R03458, EC 1.1.1.193). Catalysed by diaminohydroxyphosphoribosylaminopyrimidine deaminase / 5-amino-6-(5-phosphoribosylamino)uracil reductase: 103451152, 103438939, 103408696, 103429744.
Step 4: 5-Amino-6-(5'-phospho-D-ribitylamino)uracil => 5-Amino-6-(1-D-ribitylamino)uracil. 5-Amino-6-(5'-phospho-D-ribitylamino)uracil + H2O <=> 5-Amino-6-(1-D-ribitylamino)uracil + Orthophosphate (R07280, EC 3.1.3.104). Catalysed by FMN hydrolase / 5-amino-6-(5-phospho-D-ribitylamino)uracil phosphatase: 103434253; 5-amino-6-(5-phospho-D-ribitylamino)uracil phosphatase: 103403982, 103431069.
Step 5: New starting compound: D-Ribulose 5-phosphate => L-3,4-Dihydroxybutan-2-one 4-phosphate. D-Ribulose 5-phosphate <=> L-3,4-Dihydroxybutan-2-one 4-phosphate + Formate (R07281, EC 4.1.99.12). Catalysed by 3,4-dihydroxy 2-butanone 4-phosphate synthase / GTP cyclohydrolase II: 103437501, 103427171.
Step 6: 5-Amino-6-(1-D-ribitylamino)uracil + L-3,4-Dihydroxybutan-2-one 4-phosphate => 6,7-Dimethyl-8-(D-ribityl)lumazine. 5-Amino-6-(1-D-ribitylamino)uracil + L-3,4-Dihydroxybutan-2-one 4-phosphate <=> 6,7-Dimethyl-8-(D-ribityl)lumazine + 2 H2O + Orthophosphate (R04457, EC 2.5.1.78). Catalysed by 6,7-dimethyl-8-ribityllumazine synthase: 103456323.
Step 7: 6,7-Dimethyl-8-(D-ribityl)lumazine => Riboflavin. 2 6,7-Dimethyl-8-(D-ribityl)lumazine <=> Riboflavin + 5-Amino-6-(1-D-ribitylamino)uracil (R00066, EC 2.5.1.9). Catalysed by riboflavin synthase: 103444112, 114822642.
Step 8: Riboflavin => FMN. ATP + Riboflavin <=> ADP + FMN (R00549, EC 2.7.1.26). Catalysed by riboflavin kinase / FMN hydrolase: 103429479, 103411101, 103432227.
Step 9: FMN => FAD. ATP + FMN <=> Diphosphate + FAD (R00161, EC 2.7.7.2). Catalysed by FAD synthetase: 103451442, 103403391.

Further reactions
- FMN => Riboflavin. FMN + H2O <=> Riboflavin + Orthophosphate (R00548, EC 3.1.3.102, 3.1.3.2). Catalysed by tartrate-resistant acid phosphatase type 5: 103444627, 103438263, 103444605, 103430610, 114820656, 103455654, 103438260; FMN hydrolase / 5-amino-6-(5-phospho-D-ribitylamino)uracil phosphatase: 103434253; riboflavin kinase / FMN hydrolase: 103429479, 103411101, 103432227.
- FAD => FMN. FAD + H2O <=> AMP + FMN (R00160, EC 3.6.1.18, 3.6.1.9). Catalysed by ectonucleotide pyrophosphatase/phosphodiesterase family member 1/3: 103450290, 103415864; ADP-ribose/FAD diphosphatase: 103411488, 114821097.
- Prenol => Dimethylallyl phosphate. Prenol + ATP <=> Dimethylallyl phosphate + ADP (R12897, EC 2.7.1.-). Catalysed by hydroxyethylthiazole kinase: 103443859.

Compounds on the reference map, across all species
FAD; GTP; FMN; D-Ribulose 5-phosphate; Dimethylallyl diphosphate; Riboflavin; Ribitol; Reduced riboflavin; 5-Amino-6-(5'-phosphoribosylamino)uracil; 2,5-Diamino-6-(5-phospho-D-ribosylamino)pyrimidin-4(3H)-one; FADH2; Prenol; Lumichrome; Reduced FMN; Dimethylbenzimidazole; 6,7-Dimethyl-8-(D-ribityl)lumazine; 5-Amino-6-(5'-phospho-D-ribitylamino)uracil; 5-Amino-6-(1-D-ribitylamino)uracil; 7-Hydroxy-6-methyl-8-ribityllumazine; L-3,4-Dihydroxybutan-2-one 4-phosphate; 2-Amino-5-formylamino-6-(5-phospho-D-ribosylamino)pyrimidin-4(3H)-one; 2,5-Diamino-6-(5-phospho-D-ribitylamino)pyrimidin-4(3H)-one; Dimethylallyl phosphate; Prenylated FMNH2

Modules complete in this genome
- Riboflavin biosynthesis, plants and bacteria, GTP => riboflavin/FMN/FAD (M00125)

Related pathways
- Pentose phosphate pathway; Pentose and glucuronate interconversions; Purine metabolism; Porphyrin metabolism; Terpenoid backbone biosynthesis
